Organism: Homo sapiens

Components:
- AAMP (Angio-associated migratory cell protein, UniProt Q13685)
- DNAJC21 (DnaJ homolog subfamily C member 21, UniProt Q5F1R6)
- AEN (Apoptosis-enhancing nuclease, UniProt Q8WTP8)
- GPRASP2 (G protein-coupled receptor-associated sorting protein 2, UniProt Q96D09)
- ACE2 (Angiotensin-converting enzyme 2, UniProt Q9BYF1)

hu.MAP: huMAP3_11914.1
Evidence: machine learning method evidence used in automatic assertion (ECO:0008004)

Complex: Predicted complex AAMP-ACE2-AEN-DNAJC21 and others
Complex Portal accession: CPX-20961